Fatty acid degradation - Vagococcus zengguangii
KEGG pathway vao00071
Organism: Vagococcus zengguangii (Prokaryotes > Bacteria > Bacilli > Vagococcus)
Derived from the reference map by orthology, which does not show that the pathway is active here.
Only part of this genome's gene assignments is listed here.
Class: Metabolism > Lipid metabolism

## Reactions
3-Oxohexanoyl-CoA <=> Butanoyl-CoA + Acetyl-CoA. Acetyl-CoA + Butanoyl-CoA <=> CoA + 3-Oxohexanoyl-CoA (R01177, EC 2.3.1.9). Catalysed by acetyl-CoA C-acetyltransferase: FA707_00630, FA707_01600, FA707_06225.
Acetoacetyl-CoA <=> Acetyl-CoA. 2 Acetyl-CoA <=> CoA + Acetoacetyl-CoA (R00238, EC 2.3.1.9). Catalysed by acetyl-CoA C-acetyltransferase: FA707_00630, FA707_01600, FA707_06225.
Primary alcohol <=> Aldehyde. Primary alcohol + NAD+ <=> Aldehyde + NADH + H+ (R00623, EC 1.1.1.1). Catalysed by acetaldehyde dehydrogenase / alcohol dehydrogenase: adhE (FA707_09545).
